# Folate biosynthesis - Ylistrum balloti (Ballot's saucer scallop)
KEGG pathway yba00790
Organism: Ylistrum balloti (Ballot's saucer scallop) (Eukaryotes > Animals > other Protostomes > Mollusks)
Derived from the reference map by orthology, which does not show that the pathway is active here.
Only part of this genome's gene assignments is listed here.
Class: Metabolism > Metabolism of cofactors and vitamins

[Tetrahydrobiopterin biosynthesis, GTP => BH4 (module M00842, complete in this genome)]
1. GTP => Formamidopyrimidine nucleoside triphosphate. GTP + H2O <=> Formamidopyrimidine nucleoside triphosphate (R00428, EC 3.5.4.16). Catalysed by GTP cyclohydrolase IA: 132562261.
2. Formamidopyrimidine nucleoside triphosphate => 2,5-Diaminopyrimidine nucleoside triphosphate. Formamidopyrimidine nucleoside triphosphate + H2O <=> 2,5-Diaminopyrimidine nucleoside triphosphate + Formate (R05046, EC 3.5.4.16). Catalysed by GTP cyclohydrolase IA: 132562261.
3. 2,5-Diaminopyrimidine nucleoside triphosphate <=> 2,5-Diamino-6-(5'-triphosphoryl-3',4'-trihydroxy-2'-oxopentyl)-amino-4-oxopyrimidine (R05048, EC 3.5.4.16). Catalysed by GTP cyclohydrolase IA: 132562261.
4. 2,5-Diamino-6-(5'-triphosphoryl-3',4'-trihydroxy-2'-oxopentyl)-amino-4-oxopyrimidine => 7,8-Dihydroneopterin 3'-triphosphate. 7,8-Dihydroneopterin 3'-triphosphate + H2O <=> 2,5-Diamino-6-(5'-triphosphoryl-3',4'-trihydroxy-2'-oxopentyl)-amino-4-oxopyrimidine (R04639, EC 3.5.4.16). Catalysed by GTP cyclohydrolase IA: 132562261.
5. 7,8-Dihydroneopterin 3'-triphosphate => 6-Pyruvoyltetrahydropterin. 7,8-Dihydroneopterin 3'-triphosphate <=> 6-Pyruvoyltetrahydropterin + Triphosphate (R04286, EC 4.2.3.12). Catalysed by 6-pyruvoyltetrahydropterin/6-carboxytetrahydropterin synthase: 132544146.
6. 6-Pyruvoyltetrahydropterin => Tetrahydrobiopterin. Reaction R08208.

[Molybdenum cofactor biosynthesis, GTP => molybdenum cofactor (module M00880, complete in this genome)]
1. GTP => (8S)-3',8-Cyclo-7,8-dihydroguanosine 5'-triphosphate. GTP + S-Adenosyl-L-methionine + Reduced acceptor <=> (8S)-3',8-Cyclo-7,8-dihydroguanosine 5'-triphosphate + 5'-Deoxyadenosine + L-Methionine + Acceptor (R09394, EC 4.1.99.22). Catalysed by GTP 3',8-cyclase / cyclic pyranopterin monophosphate synthase: 132560893.
2. (8S)-3',8-Cyclo-7,8-dihydroguanosine 5'-triphosphate => Precursor Z. (8S)-3',8-Cyclo-7,8-dihydroguanosine 5'-triphosphate + H2O <=> Precursor Z + Diphosphate (R11372, EC 4.6.1.17). Catalysed by GTP 3',8-cyclase / cyclic pyranopterin monophosphate synthase: 132560893.
3. Precursor Z => Molybdopterin. Precursor Z + 2 Thiocarboxy-[sulfur-carrier protein] <=> Molybdopterin + 2 Sulfur-carrier protein (R09395, EC 2.8.1.12). Catalysed by molybdopterin synthase catalytic subunit: 132553369.
4. Molybdopterin => Adenylated molybdopterin. ATP + Molybdopterin <=> Diphosphate + Adenylated molybdopterin (R09726, EC 2.7.7.75). Catalysed by gephyrin: 132554072.
5. Adenylated molybdopterin => Molybdoenzyme molybdenum cofactor. Adenylated molybdopterin + Molybdate <=> Molybdoenzyme molybdenum cofactor + AMP + H2O (R09735, EC 2.10.1.1). Catalysed by gephyrin: 132554072.

[Tetrahydrofolate biosynthesis, GTP => THF (module M00126, partly present)]
1. GTP => Formamidopyrimidine nucleoside triphosphate. Reaction R00428 (132562261), as in step 1 of module M00842.
2. Formamidopyrimidine nucleoside triphosphate => 2,5-Diaminopyrimidine nucleoside triphosphate. Reaction R05046 (132562261), as in step 2 of module M00842.
3. 2,5-Diaminopyrimidine nucleoside triphosphate => 2,5-Diamino-6-(5'-triphosphoryl-3',4'-trihydroxy-2'-oxopentyl)-amino-4-oxopyrimidine. Reaction R05048 (132562261), as in step 3 of module M00842.
4. 2,5-Diamino-6-(5'-triphosphoryl-3',4'-trihydroxy-2'-oxopentyl)-amino-4-oxopyrimidine => 7,8-Dihydroneopterin 3'-triphosphate. Reaction R04639 (132562261), as in step 4 of module M00842.
5. 7,8-Dihydroneopterin 3'-triphosphate => Dihydroneopterin phosphate. Reaction R04638.
6. Dihydroneopterin phosphate => 7,8-Dihydroneopterin. Reaction R04621.
- Alternative to steps 5-6: 7,8-Dihydroneopterin 3'-triphosphate => 7,8-Dihydroneopterin. 7,8-Dihydroneopterin 3'-triphosphate + 3 H2O <=> 7,8-Dihydroneopterin + 3 Orthophosphate (R04620, EC 3.1.3.1). Catalysed by alkaline phosphatase: 132546764, 132551297.
7. 7,8-Dihydroneopterin => 6-(Hydroxymethyl)-7,8-dihydropterin. Reaction R03504.
8. 6-(Hydroxymethyl)-7,8-dihydropterin => 6-Hydroxymethyl-7,8-dihydropterin diphosphate. Reaction R03503.
9. From the product of step 7: 6-(Hydroxymethyl)-7,8-dihydropterin => Dihydropteroate. Reaction R03066.
10. From the product of step 8: 6-Hydroxymethyl-7,8-dihydropterin diphosphate => Dihydropteroate. Reaction R03067.
11. Dihydropteroate => Dihydrofolate. ATP + Dihydropteroate + L-Glutamate <=> ADP + Orthophosphate + Dihydrofolate (R02237, EC 6.3.2.17). Catalysed by folylpolyglutamate synthase: 132558536.
12. Dihydrofolate <=> Tetrahydrofolate. Tetrahydrofolate + NAD+ <=> Dihydrofolate + NADH + H+ (R00936, EC 1.5.1.3). Catalysed by dihydrofolate reductase: 132554337. Alternatively: Tetrahydrofolate + NADP+ <=> Dihydrofolate + NADPH + H+ (R00939, EC 1.5.1.3). Catalysed by dihydrofolate reductase: 132554337.

[Further reactions]
- 7,8-Dihydroneopterin 3'-triphosphate => 6-Carboxy-5,6,7,8-tetrahydropterin. 7,8-Dihydroneopterin 3'-triphosphate + H2O <=> 6-Carboxy-5,6,7,8-tetrahydropterin + Acetaldehyde + Triphosphate (R09959, EC 4.1.2.50). Catalysed by 6-pyruvoyltetrahydropterin/6-carboxytetrahydropterin synthase: 132544146.
- Dihydrofolate <=> Folate. Dihydrofolate + NAD+ <=> Folate + NADH + H+ (R02235, EC 1.5.1.3). Catalysed by dihydrofolate reductase: 132554337.
- Folate => Tetrahydrofolate. Tetrahydrofolate + 2 NAD+ <=> Folate + 2 NADH + 2 H+ (R00937, EC 1.5.1.3). Catalysed by dihydrofolate reductase: 132554337.
- Tetrahydrofolate <=> THF-L-glutamate. ATP + Tetrahydrofolate + L-Glutamate <=> ADP + Orthophosphate + THF-L-glutamate (R00942, EC 6.3.2.17). Catalysed by folylpolyglutamate synthase: 132558536.
- Folate => Tetrahydrofolate. Tetrahydrofolate + 2 NADP+ <=> Folate + 2 NADPH + 2 H+ (R00940, EC 1.5.1.3). Catalysed by dihydrofolate reductase: 132554337.
- Dihydrofolate <=> Folate. Dihydrofolate + NADP+ <=> Folate + NADPH + H+ (R02236, EC 1.5.1.3). Catalysed by dihydrofolate reductase: 132554337.
- 6-Pyruvoyltetrahydropterin => 6-Lactoyl-5,6,7,8-tetrahydropterin. 6-Lactoyl-5,6,7,8-tetrahydropterin + NADP+ <=> 6-Pyruvoyltetrahydropterin + NADPH + H+ (R04285, EC 1.1.1.21). Catalysed by aldehyde reductase: 132549323.
- 4a-Hydroxytetrahydrobiopterin => Dihydrobiopterin. 4a-Hydroxytetrahydrobiopterin <=> Dihydrobiopterin + H2O (R04734, EC 4.2.1.96). Catalysed by 4a-hydroxytetrahydrobiopterin dehydratase: 132547823.
- Tetrahydrobiopterin => 4a-Hydroxytetrahydrobiopterin. L-Tyrosine + Tetrahydrobiopterin + Oxygen <=> 3,4-Dihydroxy-L-phenylalanine + 4a-Hydroxytetrahydrobiopterin (R07212, EC 1.14.16.2). Catalysed by tyrosine 3-monooxygenase: 132549338.
- Tetrahydrobiopterin => 4a-Hydroxytetrahydrobiopterin. L-Tryptophan + Tetrahydrobiopterin + Oxygen <=> 5-Hydroxy-L-tryptophan + 4a-Hydroxytetrahydrobiopterin (R07213, EC 1.14.16.4). Catalysed by tryptophan 5-monooxygenase: 132545787.
- 7,8-Dihydrobiopterin => Tetrahydrobiopterin. Tetrahydrobiopterin + NADP+ <=> 7,8-Dihydrobiopterin + NADPH + H+ (R11765, EC 1.5.1.3). Catalysed by dihydrofolate reductase: 132554337.
- 6-(1'-Hydroxy-2'-oxopropyl)-tetrahydropterin => Tetrahydrobiopterin. Tetrahydrobiopterin + NADP+ <=> 6-(1'-Hydroxy-2'-oxopropyl)-tetrahydropterin + NADPH + H+ (R11764, EC 1.1.1.21). Catalysed by aldehyde reductase: 132549323.
- Molybdoenzyme molybdenum cofactor => Thio-molybdenum cofactor. Molybdoenzyme molybdenum cofactor + L-Cysteine + Reduced acceptor + H+ <=> Thio-molybdenum cofactor + L-Alanine + H2O + Acceptor (R11583, EC 2.8.1.9). Catalysed by molybdenum cofactor sulfurtransferase: 132559554.
- THF-polyglutamate <=> THF-polyglutamate. ATP + THF-polyglutamate(n) + L-Glutamate <=> ADP + Orthophosphate + THF-polyglutamate(n+1) (R04241, EC 6.3.2.17). Catalysed by folylpolyglutamate synthase: 132558536.

[Modules complete in this genome]
- Tetrahydrobiopterin biosynthesis, GTP => BH4 (M00842)
- Molybdenum cofactor biosynthesis, GTP => molybdenum cofactor (M00880)
